# Chromatin organisation > post-translational histone modification > histone deacetylation > HD1 histone deacetylase family

Organism: Elaeis guineensis
Source: MapMan bin assignment (PLAZA 5.0)

Chromatin organisation > post-translational histone modification > histone deacetylation > HD1 histone deacetylase family > class-I histone deacetylase activities (21):
- p5.00_sc00047_p0055
- p5.00_sc00017_p0209
- p5.00_sc00001_p0012
- p5.00_sc00008_p0161
- p5.00_sc00201_p0007
- p5.00_sc00026_p0002
- p5.00_sc00018_p0205
- p5.00_sc00043_p0018
- p5.00_sc00033_p0019
- p5.00_sc00193_p0013
- p5.00_sc00017_p0210
- p5.00_sc00061_p0009
- p5.00_sc00036_p0145
- p5.00_sc00039_p0102
- p5.00_sc00121_p0057
- p5.00_sc00134_p0054
- p5.00_sc00085_p0021
- p5.00_sc00061_p0039
- p5.00_sc00106_p0008
- p5.00_sc00063_p0070
- p5.00_sc00008_p0092

Chromatin organisation > post-translational histone modification > histone deacetylation > HD1 histone deacetylase family > class-II histone deacetylase (6):
p5.00_sc00045_p0096, p5.00_sc00043_p0018, p5.00_sc00222_p0004, p5.00_sc00011_p0021, p5.00_sc00113_p0071, p5.00_sc00113_p0068

Chromatin organisation > post-translational histone modification > histone deacetylation > HD1 histone deacetylase family > class-III histone deacetylase (1):
p5.00_sc00001_p0055

Identifier: 12.3.2.1
Parent bin: Chromatin organisation > post-translational histone modification > histone deacetylation
Child terms with annotated genes: Chromatin organisation > post-translational histone modification > histone deacetylation > HD1 histone deacetylase family > class-I histone deacetylase activities (21); Chromatin organisation > post-translational histone modification > histone deacetylation > HD1 histone deacetylase family > class-II histone deacetylase (6); Chromatin organisation > post-translational histone modification > histone deacetylation > HD1 histone deacetylase family > class-III histone deacetylase (1)
